# Fatty acid degradation - Acidimicrobium ferrooxidans
KEGG pathway afo00071
Organism: Acidimicrobium ferrooxidans (Prokaryotes > Bacteria > Actinomycetota > Acidimicrobium)
Derived from the reference map by orthology, which does not show that the pathway is active here.
Only part of this genome's gene assignments is listed here.
Class: Metabolism > Lipid metabolism

Reactions:
  3-Oxopalmitoyl-CoA <=> Tetradecanoyl-CoA + Acetyl-CoA. Tetradecanoyl-CoA + Acetyl-CoA <=> CoA + 3-Oxopalmitoyl-CoA (R03991, EC 2.3.1.16). Catalysed by acetyl-CoA acyltransferase: Afer_0085.
  3-Oxotetradecanoyl-CoA <=> Lauroyl-CoA + Acetyl-CoA. Lauroyl-CoA + Acetyl-CoA <=> CoA + 3-Oxotetradecanoyl-CoA (R03858, EC 2.3.1.16). Catalysed by acetyl-CoA acyltransferase: Afer_0085.
  3-Oxododecanoyl-CoA <=> Decanoyl-CoA + Acetyl-CoA. Decanoyl-CoA + Acetyl-CoA <=> CoA + 3-Oxododecanoyl-CoA (R04742, EC 2.3.1.16). Catalysed by acetyl-CoA acyltransferase: Afer_0085.
  3-Oxodecanoyl-CoA <=> Octanoyl-CoA + Acetyl-CoA. Octanoyl-CoA + Acetyl-CoA <=> CoA + 3-Oxodecanoyl-CoA (R03778, EC 2.3.1.16). Catalysed by acetyl-CoA acyltransferase: Afer_0085.
  3-Oxooctanoyl-CoA <=> Hexanoyl-CoA + Acetyl-CoA. Hexanoyl-CoA + Acetyl-CoA <=> CoA + 3-Oxooctanoyl-CoA (R04747, EC 2.3.1.16). Catalysed by acetyl-CoA acyltransferase: Afer_0085.
  3-Oxohexanoyl-CoA <=> Butanoyl-CoA + Acetyl-CoA. Acetyl-CoA + Butanoyl-CoA <=> CoA + 3-Oxohexanoyl-CoA (R01177, EC 2.3.1.16, 2.3.1.9). Catalysed by acetyl-CoA C-acetyltransferase: Afer_0106, Afer_0261; acetyl-CoA acyltransferase: Afer_0085.
  Acetoacetyl-CoA <=> Acetyl-CoA. 2 Acetyl-CoA <=> CoA + Acetoacetyl-CoA (R00238, EC 2.3.1.16, 2.3.1.9). Catalysed by acetyl-CoA C-acetyltransferase: Afer_0106, Afer_0261; acetyl-CoA acyltransferase: Afer_0085.
